Organism: Salvia bowleyana
Source: MapMan bin assignment (PLAZA 5.0)

Genes assigned to this bin (1):
- SalBow6G2263

MapMan bin: Photosynthesis > calvin cycle > ribulose-1,5-bisphosphat carboxylase/oxygenase (RuBisCo) activity > RuBisCo assembly > auxiliary co-chaperone (CPN20)
Identifier: 1.2.1.2.2
Parent bin: Photosynthesis > calvin cycle > ribulose-1,5-bisphosphat carboxylase/oxygenase (RuBisCo) activity > RuBisCo assembly
